MapMan bin: Phytohormone action > gibberellin > biosynthesis > gibberellin 3-oxidase
Species: Dioscorea dumetorum
Database: MapMan bin assignment (PLAZA 5.0)
Identifier: 11.6.1.6
Parent bin: Phytohormone action > gibberellin > biosynthesis

Genes assigned to this bin (3):
- DDU556G0522
- DDU521G0363
- DDU124G0031
